Nucleocytoplasmic transport - Aureococcus anophagefferens
KEGG pathway aaf03013
Organism: Aureococcus anophagefferens (Eukaryotes > Protists > Stramenopiles > Pelagophytes)
Projected from a reference pathway through KEGG orthologs, so not all of it need apply to this organism.
Class: Genetic Information Processing > Translation

[Genes]
* AURANDRAFT_2169: hypothetical protein [K18655; EC 5.6.2.7]
* AURANDRAFT_58787: hypothetical protein [K14298]
* AURANDRAFT_62261: expressed protein [K14319]
* AURANDRAFT_22375: hypothetical protein [K10577]
* AURANDRAFT_31459: hypothetical protein [K10577]
* AURANDRAFT_26185: hypothetical protein [K14004]
* AURANDRAFT_65784: hypothetical protein [K14312]
* AURANDRAFT_1526: hypothetical protein [K15042]
* AURANDRAFT_1713: hypothetical protein [K15042]
* AURANDRAFT_1761: hypothetical protein [K15042]
* AURANDRAFT_4155: hypothetical protein [K15042]
* AURANDRAFT_69702: hypothetical protein [K15042]
* AURANDRAFT_39138: hypothetical protein [K14293]
* AURANDRAFT_55562: hypothetical protein [K14293]
* AURANDRAFT_63224: hypothetical protein [K15436]
* AURANDRAFT_64547: hypothetical protein [K20221]
* AURANDRAFT_68134: hypothetical protein [K20222]
* AURANDRAFT_64827: hypothetical protein [K20223]
* AURANDRAFT_65127: hypothetical protein [K13151]
* AURANDRAFT_54723: hypothetical protein [K14290]
* AURANDRAFT_10095: hypothetical protein [K18423]
* AURANDRAFT_58713: GTP-binding nuclear protein Ran [K07936]
* AURANDRAFT_36925: hypothetical protein [K03231]
* AURANDRAFT_36932: hypothetical protein [K03231]
* AURANDRAFT_70174: hypothetical protein [K07562]
* AURANDRAFT_70117: hypothetical protein [K12877]
* AURANDRAFT_58937: Apo-Eif4aiii [K13025; EC 5.6.2.7]
* AURANDRAFT_70371: hypothetical protein [K13025; EC 5.6.2.7]
* AURANDRAFT_7873: hypothetical protein [K14324]
* AURANDRAFT_69095: hypothetical protein [K12881]
* AURANDRAFT_52520: hypothetical protein [K12812; EC 5.6.2.7]
* AURANDRAFT_67353: hypothetical protein [K12878]
* AURANDRAFT_72585: hypothetical protein [K12878]
* AURANDRAFT_38657: hypothetical protein [K12879]
* AURANDRAFT_72314: hypothetical protein [K12879]
* AURANDRAFT_4392: hypothetical protein [K12880]
